# Protein modification > phosphorylation > protein serine/threonine phosphatase superfamily > PPM/PP2C Mn/Mg-dependent phosphatase families > clade J phosphatase

Organism: Solanum lycopersicum
Source: MapMan bin assignment (MapMan store resource 539)

Genes assigned to this bin (2):
- Solyc09g065650
- Solyc06g082700

Identifier: 18.4.25.2.10
Parent bin: Protein modification > phosphorylation > protein serine/threonine phosphatase superfamily > PPM/PP2C Mn/Mg-dependent phosphatase families
